Steroid biosynthesis - Schistosoma haematobium (urinary blood fluke)
KEGG pathway shx00100
Organism: Schistosoma haematobium (urinary blood fluke) (Eukaryotes > Animals > other Protostomes > Flatworms)
Projected from a reference pathway through KEGG orthologs, so not all of it need apply to this organism.
Class: Metabolism > Lipid metabolism

Reactions
  4,4-Dimethyl-5alpha-cholesta-8,14,24-trien-3beta-ol => 14-Demethyllanosterol. 14-Demethyllanosterol + NADP+ <=> 4,4-Dimethyl-5alpha-cholesta-8,14,24-trien-3beta-ol + NADPH + H+ (R05639, EC 1.3.1.70). Catalysed by Delta14-sterol reductase (lamin-B receptor): MS3_00002182.
  Cholesterol <=> Cholesterol ester. Acyl-CoA + Cholesterol <=> CoA + Cholesterol ester (R01461, EC 2.3.1.26). Catalysed by sterol O-acyltransferase: SOAT1 (MS3_00002971).
  Cholesterol ester => Cholesterol. Cholesterol ester + H2O <=> Cholesterol + Fatty acid (R01462, EC 3.1.1.13). Catalysed by lysosomal acid lipase/cholesteryl ester hydrolase: MS3_00008380.
